Histidine metabolism in Dermacoccus nishinomiyaensis DSM 20448
Subsystem of AGORA2 Dermacoccus nishinomiyaensis DSM 20448, a genome-scale metabolic model of Dermacoccus nishinomiyaensis DSM 20448, version 2.01. It holds 20 reactions and 25 genes.

1. ATP phosphoribosyltransferase (ATPPRT), EC 2.4.2.17
   ATP + 5-Phospho-alpha-D-ribose 1-diphosphate → Diphosphate + 1-(5-Phosphoribosyl)-ATP  (cytosol)
   Genes: g.244937.CDS.954
   MetaNetX MNXR68424

2. phosphoribosyl-ATP pyrophosphatase (PRATPP), EC 3.6.1.31
   H2O + 1-(5-Phosphoribosyl)-ATP → H+ + Diphosphate + 1-(5-Phosphoribosyl)-AMP  (cytosol)
   Genes: g.244937.CDS.1396 and g.244937.CDS.1072
   MetaNetX MNXR4426

3. phosphoribosyl-AMP cyclohydrolase (PRAMPC), EC 3.5.4.19
   H2O + 1-(5-Phosphoribosyl)-AMP → 1-(5-Phosphoribosyl)-5-[(5-phosphoribosylamino)methylideneamino]imidazole-4-carboxamide  (cytosol)
   Genes: g.244937.CDS.1396 and g.244937.CDS.1072
   MetaNetX MNXR4424

4. 1-(5-phosphoribosyl)-5-[(5-phosphoribosylamino)methylideneamino)imidazole-4-carboxamide isomerase (PRMICI), EC 5.3.1.16
   1-(5-Phosphoribosyl)-5-[(5-phosphoribosylamino)methylideneamino]imidazole-4-carboxamide ⇌ 5-[(5-phospho-1-deoxyribulos-1-ylamino)methylideneamino]-1-(5-phosphoribosyl)imidazole-4-carboxamide  (cytosol)
   Genes: g.244937.CDS.943
   MetaNetX MNXR4439

5. Imidazole-glycerol-3-phosphate synthase (IG3PS), EC 2.4.2.-
   L-glutamine + 5-[(5-phospho-1-deoxyribulos-1-ylamino)methylideneamino]-1-(5-phosphoribosyl)imidazole-4-carboxamide → 5-Amino-1-(5-Phospho-D-ribosyl)imidazole-4-carboxamide + D-erythro-1-(Imidazol-4-yl)glycerol 3-phosphate + L-glutamate + H+  (cytosol)
   Genes: g.244937.CDS.1291 and g.244937.CDS.1019
   MetaNetX MNXR31741

6. imidazoleglycerol-phosphate dehydratase (IGPDH), EC 4.2.1.19
   D-erythro-1-(Imidazol-4-yl)glycerol 3-phosphate → H2O + 3-(Imidazol-4-yl)-2-oxopropyl phosphate  (cytosol)
   Genes: g.244937.CDS.1064 or g.244937.CDS.1524
   MetaNetX MNXR3090

7. Histidinol-phosphate aminotransferase (EC 2.6.1.9) (HSTPTr)
   2-Oxoglutarate + L-Histidinol phosphate ⇌ L-glutamate + 3-(Imidazol-4-yl)-2-oxopropyl phosphate  (cytosol)
   Genes: g.244937.CDS.1446 and unknown gene
   MetaNetX MNXR31722

8. Nforglu[c] amidohydrolase (NFORGLUAH), EC 3.5.1.68
   H2O + N-Formyl-L-glutamate ⇌ Formate + L-glutamate  (cytosol)
   Genes: g.244937.CDS.1278 or g.244937.CDS.1453
   MetaNetX MNXR31971

9. histidinol-phosphatase (HISTP), EC 3.1.3.15
   H2O + L-Histidinol phosphate → L-Histidinol + phosphate  (cytosol)
   Genes: g.244937.CDS.698 or g.244937.CDS.1590
   MetaNetX MNXR2969

10. histidinol dehydrogenase (HISTD), EC 1.1.1.23
   H2O + L-Histidinol + 2 NAD+ → 3 H+ + L-histidine + 2 NADH  (cytosol)
   Genes: g.244937.CDS.1360
   MetaNetX MNXR2968

11. Histidase (HISD), EC 4.3.1.3
   L-histidine → Ammonium + Urocanate  (cytosol)
   Genes: g.244937.CDS.1183
   MetaNetX MNXR83116

12. Urocanase (URCN), EC 4.2.1.49
   H2O + Urocanate → 4-Imidazolone-5-propanoate  (cytosol)
   Genes: g.244937.CDS.1607
   KEGG R02914; MetaNetX MNXR105150

13. Imidazolonepropionase (IZPN), EC 3.5.2.7
   4-Imidazolone-5-propanoate + H2O → N-Formimidoyl-L-glutamate + H+  (cytosol)
   Genes: g.244937.CDS.1312
   Rhea 23663; KEGG R02288; MetaNetX MNXR100896

14. formimidoylglutamase (FGLU), EC 3.5.3.8
   N-Formimidoyl-L-glutamate + H2O + H+ → Formamide + L-glutamate  (cytosol)
   Genes: g.244937.CDS.2162
   MetaNetX MNXR33152

15. N-Formimino-L-glutamate iminohydrolase (NFLGLNH), EC 3.5.3.8
   N-Formimidoyl-L-glutamate + H2O + H+ ⇌ N-Formyl-L-glutamate + Ammonium  (cytosol)
   Genes: g.244937.CDS.1704
   MetaNetX MNXR93753

16. Histidine Decarboxylase (HISDC), EC 4.1.1.22, 4.1.1.28
   H+ + L-histidine → CO2 + Histamine  (cytosol)
   Genes: g.244937.CDS.660
   Rhea 20843; KEGG R01167; MetaNetX MNXR100581

17. L-histidinol:NAD+ oxidoreductase (HISTDOX)
   L-Histidinol + NAD+ ⇌ H+ + L-Histidinal + NADH  (cytosol)
   Genes: g.244937.CDS.1360 or g.244937.CDS.1360
   MetaNetX MNXR58251

18. L-histidinal:NAD+ oxidoreductase (HISTLOX)
   H2O + L-Histidinal + NAD+ → 2 H+ + L-histidine + NADH  (cytosol)
   Genes: g.244937.CDS.1360 or g.244937.CDS.1360
   MetaNetX MNXR59227

19. Imidazole Acetaldeyde Dehydrogenase (IMACTD), EC 1.2.1.3
   H2O + imidazole-4-acetaldehyde + NAD+ → 2 H+ + imidazol-4-ylacetate + NADH  (cytosol)
   Genes: g.244937.CDS.2756 or g.244937.CDS.2256 or g.244937.CDS.440 or g.244937.CDS.182
   Rhea 31062; KEGG R04065; MetaNetX MNXR95745

20. iad[c] amidohydrolase (INHINDH), EC 3.5.1.4
   H2O + Indole-3-acetamide → indole-3-acetate + Ammonium  (cytosol)
   Genes: g.244937.CDS.176
   MetaNetX MNXR81679